Clusters of the STRING functional association network
Organism: Tilletiopsis washingtonensis

Organic cation transport, and Vesicle transport protein SFT2: FA09DRAFT_332292, FA09DRAFT_301674, FA09DRAFT_329216, FA09DRAFT_328492, FA09DRAFT_327212, FA09DRAFT_327286
Ubiquitin conjugating enzyme activity, and Stabilization of p53: FA09DRAFT_155933, FA09DRAFT_313438, FA09DRAFT_331103, FA09DRAFT_331070, FA09DRAFT_309068, FA09DRAFT_299615, FA09DRAFT_295448, FA09DRAFT_358763, FA09DRAFT_336975, FA09DRAFT_313689
Ubiquitin protein ligase activity, and Prosthetic group metabolic process: FA09DRAFT_332850, FA09DRAFT_326718, FA09DRAFT_331451, FA09DRAFT_82871, FA09DRAFT_330935, FA09DRAFT_331464, FA09DRAFT_346764, FA09DRAFT_362053, FA09DRAFT_361849, FA09DRAFT_339805, FA09DRAFT_16543, FA09DRAFT_329721, FA09DRAFT_316823, FA09DRAFT_243018, FA09DRAFT_358815, FA09DRAFT_207194, FA09DRAFT_336940, FA09DRAFT_291331, URM1, FA09DRAFT_208539, FA09DRAFT_327662, FA09DRAFT_357814, FA09DRAFT_336873, FA09DRAFT_358036, FA09DRAFT_315924
Mixed, incl. Prosthetic group metabolic process, and HECT domain: FA09DRAFT_326718, FA09DRAFT_331451, FA09DRAFT_330935, FA09DRAFT_331464, FA09DRAFT_346764, FA09DRAFT_361849, FA09DRAFT_16543, FA09DRAFT_329721, FA09DRAFT_316823, FA09DRAFT_358815, FA09DRAFT_207194, FA09DRAFT_291331, URM1, FA09DRAFT_208539, FA09DRAFT_327662, FA09DRAFT_357814, FA09DRAFT_336873, FA09DRAFT_358036, FA09DRAFT_315924
Mixed, incl. HECT domain, and MKRN-like: FA09DRAFT_326718, FA09DRAFT_330935, FA09DRAFT_331464, FA09DRAFT_361849, FA09DRAFT_358815, FA09DRAFT_207194, FA09DRAFT_291331, FA09DRAFT_208539, FA09DRAFT_357814, FA09DRAFT_336873, FA09DRAFT_315924
HECT domain, and Zinc finger, UBR-type: FA09DRAFT_326718, FA09DRAFT_331464, FA09DRAFT_361849, FA09DRAFT_207194, FA09DRAFT_336873, FA09DRAFT_315924
Prosthetic group metabolic process, and SUMO activating enzyme complex: FA09DRAFT_331451, FA09DRAFT_346764, FA09DRAFT_16543, FA09DRAFT_329721, FA09DRAFT_327662, FA09DRAFT_358036
Synthesis of active ubiquitin: roles of E1 and E2 enzymes, and Ubiquitin-activating enzyme, SCCH domain: FA09DRAFT_313438, FA09DRAFT_331070, FA09DRAFT_309068, FA09DRAFT_299615, FA09DRAFT_358763
Mixed, incl. Protein K48-linked ubiquitination, and Polyketide cyclase / dehydrase and lipid transport: FA09DRAFT_332850, FA09DRAFT_82871, FA09DRAFT_339805, FA09DRAFT_243018, FA09DRAFT_336940
Mixed, incl. Acetyltransferase (GNAT) domain, and Acetyltransferase (GNAT) domain: FA09DRAFT_362209, FA09DRAFT_331092, FA09DRAFT_331701, FA09DRAFT_359308, FA09DRAFT_328126, FA09DRAFT_327313
Mixed, incl. Thiamine metabolism, and Inositol phosphate metabolic process: FA09DRAFT_332874, FA09DRAFT_290112, FA09DRAFT_335554, FA09DRAFT_341218, FA09DRAFT_341899, FA09DRAFT_331823, FA09DRAFT_101654, FA09DRAFT_332386, FA09DRAFT_341291, FA09DRAFT_332244, FA09DRAFT_285902, FA09DRAFT_350793, FA09DRAFT_332037, FA09DRAFT_299646, FA09DRAFT_300408, FA09DRAFT_101096, FA09DRAFT_343769, FA09DRAFT_284675, FA09DRAFT_330999, FA09DRAFT_85866, FA09DRAFT_331323, FA09DRAFT_330500, FA09DRAFT_331221, FA09DRAFT_350640, FA09DRAFT_362290, FA09DRAFT_339724, FA09DRAFT_309717, FA09DRAFT_45634, FA09DRAFT_318965, FA09DRAFT_330844, FA09DRAFT_360363, FA09DRAFT_330558, FA09DRAFT_297967, FA09DRAFT_330983, FA09DRAFT_330671, FA09DRAFT_330020, FA09DRAFT_330775, FA09DRAFT_325342, FA09DRAFT_316971, FA09DRAFT_345918, FA09DRAFT_305953, FA09DRAFT_338210, FA09DRAFT_223682, FA09DRAFT_334022, FA09DRAFT_328953, FA09DRAFT_337862, FA09DRAFT_198946, FA09DRAFT_218708, FA09DRAFT_327843, FA09DRAFT_296327, FA09DRAFT_295970, FA09DRAFT_205270, FA09DRAFT_327370, FA09DRAFT_328183, FA09DRAFT_358850, FA09DRAFT_293357, FA09DRAFT_293516, FA09DRAFT_292634, FA09DRAFT_327150, FA09DRAFT_293521
Mixed, incl. Thiamine metabolism, and Phosphate ion transport: FA09DRAFT_332874, FA09DRAFT_290112, FA09DRAFT_335554, FA09DRAFT_331823, FA09DRAFT_101654, FA09DRAFT_341291, FA09DRAFT_332244, FA09DRAFT_285902, FA09DRAFT_332037, FA09DRAFT_101096, FA09DRAFT_284675, FA09DRAFT_330999, FA09DRAFT_330500, FA09DRAFT_331221, FA09DRAFT_350640, FA09DRAFT_362290, FA09DRAFT_339724, FA09DRAFT_309717, FA09DRAFT_45634, FA09DRAFT_318965, FA09DRAFT_330844, FA09DRAFT_330558, FA09DRAFT_330983, FA09DRAFT_330671, FA09DRAFT_330775, FA09DRAFT_325342, FA09DRAFT_316971, FA09DRAFT_345918, FA09DRAFT_338210, FA09DRAFT_334022, FA09DRAFT_328953, FA09DRAFT_337862, FA09DRAFT_218708, FA09DRAFT_327843, FA09DRAFT_295970, FA09DRAFT_205270, FA09DRAFT_327370, FA09DRAFT_328183, FA09DRAFT_293357, FA09DRAFT_293516, FA09DRAFT_292634, FA09DRAFT_327150, FA09DRAFT_293521
Thiamine metabolism: FA09DRAFT_332244, FA09DRAFT_285902, FA09DRAFT_101096, FA09DRAFT_284675, FA09DRAFT_331221, FA09DRAFT_362290, FA09DRAFT_339724, FA09DRAFT_45634, FA09DRAFT_330844, FA09DRAFT_330775, FA09DRAFT_345918, FA09DRAFT_337862, FA09DRAFT_327843, FA09DRAFT_295970, FA09DRAFT_205270, FA09DRAFT_327370, FA09DRAFT_328183, FA09DRAFT_292634, FA09DRAFT_327150, FA09DRAFT_293521
Thiamine metabolism: FA09DRAFT_332244, FA09DRAFT_285902, FA09DRAFT_101096, FA09DRAFT_284675, FA09DRAFT_331221, FA09DRAFT_362290, FA09DRAFT_45634, FA09DRAFT_330844, FA09DRAFT_330775, FA09DRAFT_345918, FA09DRAFT_327843, FA09DRAFT_295970, FA09DRAFT_205270, FA09DRAFT_327370, FA09DRAFT_327150
Thiamine metabolism: FA09DRAFT_332244, FA09DRAFT_284675, FA09DRAFT_331221, FA09DRAFT_45634, FA09DRAFT_330844, FA09DRAFT_330775, FA09DRAFT_345918, FA09DRAFT_295970, FA09DRAFT_327370, FA09DRAFT_327150
Alkaline phosphatase, and Phosphomethylpyrimidine kinase: FA09DRAFT_332244, FA09DRAFT_284675, FA09DRAFT_45634, FA09DRAFT_345918, FA09DRAFT_295970
Mixed, incl. Phosphate ion transport, and Domain of unknown function DUF202: FA09DRAFT_332874, FA09DRAFT_290112, FA09DRAFT_335554, FA09DRAFT_331823, FA09DRAFT_341291, FA09DRAFT_332037, FA09DRAFT_330999, FA09DRAFT_330500, FA09DRAFT_350640, FA09DRAFT_309717, FA09DRAFT_330558, FA09DRAFT_330983, FA09DRAFT_325342, FA09DRAFT_316971, FA09DRAFT_218708, FA09DRAFT_293357, FA09DRAFT_293516
Mixed, incl. Cyclin PHO80-like, and SPX domain: FA09DRAFT_290112, FA09DRAFT_332037, FA09DRAFT_330999, FA09DRAFT_330500, FA09DRAFT_330558, FA09DRAFT_330983, FA09DRAFT_325342, FA09DRAFT_316971, FA09DRAFT_218708, FA09DRAFT_293357
Domain of unknown function DUF202, and Cyclin PHO80-like: FA09DRAFT_332037, FA09DRAFT_330558, FA09DRAFT_325342, FA09DRAFT_316971, FA09DRAFT_293357
Inorganic phosphate transmembrane transporter activity, and Sugar (and other) transporter: FA09DRAFT_332874, FA09DRAFT_335554, FA09DRAFT_341291, FA09DRAFT_350640, FA09DRAFT_293516
Inositol phosphate metabolic process, and Sodium/solute symporter: FA09DRAFT_341218, FA09DRAFT_341899, FA09DRAFT_332386, FA09DRAFT_350793, FA09DRAFT_299646, FA09DRAFT_300408, FA09DRAFT_343769, FA09DRAFT_85866, FA09DRAFT_331323, FA09DRAFT_360363, FA09DRAFT_297967, FA09DRAFT_330020, FA09DRAFT_305953, FA09DRAFT_223682, FA09DRAFT_198946, FA09DRAFT_296327, FA09DRAFT_358850
Inositol phosphate biosynthetic process: FA09DRAFT_300408, FA09DRAFT_331323, FA09DRAFT_360363, FA09DRAFT_330020, FA09DRAFT_223682
Sodium/solute symporter, and Ammonia transport: FA09DRAFT_341899, FA09DRAFT_332386, FA09DRAFT_350793, FA09DRAFT_343769, FA09DRAFT_85866, FA09DRAFT_296327
Mixed, incl. MHC class II antigen presentation, and Peptidase S8, subtilisin, Ser-active site: FA09DRAFT_332462, FA09DRAFT_158882, FA09DRAFT_332624, FA09DRAFT_302131, FA09DRAFT_332707, FA09DRAFT_301232, FA09DRAFT_322347, FA09DRAFT_332951, FA09DRAFT_134821, FA09DRAFT_332030, FA09DRAFT_299749, FA09DRAFT_362313, FA09DRAFT_300309, FA09DRAFT_340133, FA09DRAFT_332134, FA09DRAFT_134809, FA09DRAFT_362765, FA09DRAFT_330488, FA09DRAFT_330436, FA09DRAFT_329859, FA09DRAFT_346043, FA09DRAFT_361399, FA09DRAFT_329231, FA09DRAFT_329557, FA09DRAFT_329787, FA09DRAFT_329718, FA09DRAFT_329884, FA09DRAFT_329160, FA09DRAFT_337547, FA09DRAFT_297792, FA09DRAFT_328880, FA09DRAFT_328993, FA09DRAFT_324859, FA09DRAFT_359405, FA09DRAFT_328151, FA09DRAFT_328799, FA09DRAFT_359170, FA09DRAFT_358479, FA09DRAFT_336191, FA09DRAFT_324357, FA09DRAFT_328432, FA09DRAFT_358607, FA09DRAFT_358569, FA09DRAFT_303609, FA09DRAFT_327069, FA09DRAFT_327904, FA09DRAFT_292709, FA09DRAFT_10533
MHC class II antigen presentation, and Peptidase S8, subtilisin, Ser-active site: FA09DRAFT_332462, FA09DRAFT_158882, FA09DRAFT_332624, FA09DRAFT_302131, FA09DRAFT_301232, FA09DRAFT_322347, FA09DRAFT_332951, FA09DRAFT_332030, FA09DRAFT_299749, FA09DRAFT_362313, FA09DRAFT_340133, FA09DRAFT_362765, FA09DRAFT_330488, FA09DRAFT_330436, FA09DRAFT_346043, FA09DRAFT_329231, FA09DRAFT_329557, FA09DRAFT_329787, FA09DRAFT_329718, FA09DRAFT_329884, FA09DRAFT_329160, FA09DRAFT_297792, FA09DRAFT_328880, FA09DRAFT_328993, FA09DRAFT_324859, FA09DRAFT_359405, FA09DRAFT_328799, FA09DRAFT_359170, FA09DRAFT_358479, FA09DRAFT_336191, FA09DRAFT_358607, FA09DRAFT_358569, FA09DRAFT_327069, FA09DRAFT_327904, FA09DRAFT_292709, FA09DRAFT_10533
MHC class II antigen presentation: FA09DRAFT_301232, FA09DRAFT_332951, FA09DRAFT_299749, FA09DRAFT_362313, FA09DRAFT_330488, FA09DRAFT_329231, FA09DRAFT_329557, FA09DRAFT_329718, FA09DRAFT_329884, FA09DRAFT_329160, FA09DRAFT_297792, FA09DRAFT_328993, FA09DRAFT_328799, FA09DRAFT_359170, FA09DRAFT_358479, FA09DRAFT_336191, FA09DRAFT_358569, FA09DRAFT_327904, FA09DRAFT_292709, FA09DRAFT_10533
MHC class II antigen presentation: FA09DRAFT_301232, FA09DRAFT_299749, FA09DRAFT_362313, FA09DRAFT_329231, FA09DRAFT_329884, FA09DRAFT_329160, FA09DRAFT_297792, FA09DRAFT_328799, FA09DRAFT_358479, FA09DRAFT_336191, FA09DRAFT_358569, FA09DRAFT_327904, FA09DRAFT_10533
Aspartyl protease, and Peptidase M16, zinc-binding site: FA09DRAFT_299749, FA09DRAFT_329231, FA09DRAFT_329884, FA09DRAFT_328799, FA09DRAFT_358479
Serine carboxypeptidase, and Aspartic-type peptidase activity: FA09DRAFT_362313, FA09DRAFT_329160, FA09DRAFT_358569, FA09DRAFT_327904, FA09DRAFT_10533
Serine carboxypeptidases, histidine active site, and Aspartyl protease: FA09DRAFT_332951, FA09DRAFT_330488, FA09DRAFT_329718, FA09DRAFT_328993, FA09DRAFT_292709
Mixed, incl. Peptidase S8, subtilisin-related, and Oxaloacetate transport: FA09DRAFT_158882, FA09DRAFT_302131, FA09DRAFT_322347, FA09DRAFT_340133, FA09DRAFT_330436, FA09DRAFT_346043, FA09DRAFT_329787, FA09DRAFT_328880, FA09DRAFT_324859, FA09DRAFT_327069
Peptidase S8, subtilisin, His-active site, and Galactosidase activity: FA09DRAFT_302131, FA09DRAFT_330436, FA09DRAFT_346043, FA09DRAFT_324859, FA09DRAFT_327069
Mixed, incl. Protein O-GlcNAc transferase activity, and ChREBP activates metabolic gene expression: FA09DRAFT_332707, FA09DRAFT_134821, FA09DRAFT_300309, FA09DRAFT_332134, FA09DRAFT_134809, FA09DRAFT_329859, FA09DRAFT_361399, FA09DRAFT_337547, FA09DRAFT_328151, FA09DRAFT_324357, FA09DRAFT_328432, FA09DRAFT_303609
Protein O-GlcNAc transferase activity, and ChREBP activates metabolic gene expression: FA09DRAFT_134821, FA09DRAFT_134809, FA09DRAFT_329859, FA09DRAFT_361399, FA09DRAFT_337547
GPI anchor metabolic process, and Oligosaccharide-lipid intermediate biosynthetic process: FA09DRAFT_332662, FA09DRAFT_302594, FA09DRAFT_341343, FA09DRAFT_362867, FA09DRAFT_301910, FA09DRAFT_312585, FA09DRAFT_300670, FA09DRAFT_332028, FA09DRAFT_362160, FA09DRAFT_362102, FA09DRAFT_291547, FA09DRAFT_340323, FA09DRAFT_346716, FA09DRAFT_300046, FA09DRAFT_331686, FA09DRAFT_332270, FA09DRAFT_331454, FA09DRAFT_361120, FA09DRAFT_339143, ALG13, FA09DRAFT_339452, FA09DRAFT_331364, FA09DRAFT_319699, FA09DRAFT_331228, FA09DRAFT_361553, FA09DRAFT_32750, FA09DRAFT_329181, FA09DRAFT_339176, FA09DRAFT_306510, FA09DRAFT_329313, FA09DRAFT_319416, FA09DRAFT_328783, FA09DRAFT_329744, FA09DRAFT_328785, FA09DRAFT_338574, ALG14, FA09DRAFT_359823, FA09DRAFT_205625, FA09DRAFT_337853, FA09DRAFT_186432, FA09DRAFT_336670, FA09DRAFT_292700, FA09DRAFT_314416, FA09DRAFT_293294, FA09DRAFT_303218, FA09DRAFT_336586
GPI anchor metabolic process, and Oligosaccharide-lipid intermediate biosynthetic process: FA09DRAFT_302594, FA09DRAFT_341343, FA09DRAFT_362867, FA09DRAFT_301910, FA09DRAFT_312585, FA09DRAFT_332028, FA09DRAFT_362160, FA09DRAFT_362102, FA09DRAFT_291547, FA09DRAFT_346716, FA09DRAFT_300046, FA09DRAFT_331686, FA09DRAFT_332270, FA09DRAFT_331454, FA09DRAFT_361120, FA09DRAFT_339143, ALG13, FA09DRAFT_339452, FA09DRAFT_331364, FA09DRAFT_319699, FA09DRAFT_361553, FA09DRAFT_329181, FA09DRAFT_339176, FA09DRAFT_306510, FA09DRAFT_319416, FA09DRAFT_328783, FA09DRAFT_329744, FA09DRAFT_328785, FA09DRAFT_338574, ALG14, FA09DRAFT_359823, FA09DRAFT_337853, FA09DRAFT_186432, FA09DRAFT_336670, FA09DRAFT_292700, FA09DRAFT_314416, FA09DRAFT_293294, FA09DRAFT_336586
Glycosylphosphatidylinositol (GPI)-anchor biosynthesis: FA09DRAFT_341343, FA09DRAFT_362867, FA09DRAFT_301910, FA09DRAFT_332028, FA09DRAFT_362160, FA09DRAFT_300046, FA09DRAFT_331686, FA09DRAFT_331454, FA09DRAFT_361120, FA09DRAFT_339143, FA09DRAFT_339452, FA09DRAFT_319699, FA09DRAFT_329181, FA09DRAFT_339176, FA09DRAFT_328783, FA09DRAFT_359823, FA09DRAFT_186432, FA09DRAFT_336670, FA09DRAFT_293294, FA09DRAFT_336586
Glycosylphosphatidylinositol (GPI)-anchor biosynthesis: FA09DRAFT_341343, FA09DRAFT_362867, FA09DRAFT_301910, FA09DRAFT_332028, FA09DRAFT_362160, FA09DRAFT_300046, FA09DRAFT_331686, FA09DRAFT_331454, FA09DRAFT_339143, FA09DRAFT_328783, FA09DRAFT_359823, FA09DRAFT_186432, FA09DRAFT_336670
Caspase complex: FA09DRAFT_341343, FA09DRAFT_332028, FA09DRAFT_362160, FA09DRAFT_328783, FA09DRAFT_186432
Glycolipid mannosyltransferase activity, and Sphingoid metabolic process: FA09DRAFT_362867, FA09DRAFT_300046, FA09DRAFT_331686, FA09DRAFT_359823, FA09DRAFT_336670
